Nucleocytoplasmic transport - Halococcoides cellulosivorans
KEGG pathway harc03013
Organism: Halococcoides cellulosivorans (Prokaryotes > Archaea > Methanobacteriota > Halococcoides)
Projected from a reference pathway through KEGG orthologs, so not all of it need apply to this organism.
Class: Genetic Information Processing > Translation

## Genes
* HARCEL1_03545: GTP-binding protein [K03231]
* tuf (HARCEL1_03745): translation elongation factor EF-1 subunit alpha [K03231]
* HARCEL1_06515: hypothetical protein [K07562]
